Organism: Oceanospirillum sediminis. Proteins placed by automatic annotation (unreviewed entries).

Sub-pathway: protoheme from protoporphyrin-IX
Step 1 of 1: protoporphyrin ferrochelatase (EC 4.98.1.1); coproporphyrin ferrochelatase (EC 4.99.1.9). Genes: hemH (H4O21_21790, A0A839IWB5)
  heme b + 2 H(+) = protoporphyrin IX + Fe(2+) [RHEA:22584]
  Fe-coproporphyrin III + 2 H(+) = coproporphyrin III + Fe(2+) [RHEA:49572]

Not placed at a step:
Other members. Genes: H4O21_07415 (A0A839IMI3)

Pathway: protoheme biosynthesis (porphyrin-containing compound metabolism) in Oceanospirillum sediminis.
